Biotin metabolism - Chiloscyllium punctatum (brownbanded bambooshark)
KEGG pathway cpun00780
Organism: Chiloscyllium punctatum (brownbanded bambooshark) (Eukaryotes > Animals > other Vertebrates > Cartilaginous fishes)
Projected from a reference pathway through KEGG orthologs, so not all of it need apply to this organism.
Class: Metabolism > Metabolism of cofactors and vitamins

[Reactions]
* Malonyl-[acp] methyl ester => 3-Ketoglutaryl-[acp] methyl ester. Malonyl-[acp] methyl ester + Malonyl-[acyl-carrier protein] <=> 3-Ketoglutaryl-[acp] methyl ester + CO2 + Acyl-carrier protein (R10115, EC 2.3.1.179). Catalysed by 3-oxoacyl-[acyl-carrier-protein] synthase II: oxsm (140480407).
* Glutaryl-[acp] methyl ester => 3-Ketopimeloyl-[acp] methyl ester. Glutaryl-[acp] methyl ester + Malonyl-[acyl-carrier protein] <=> 3-Ketopimeloyl-[acp] methyl ester + CO2 + Acyl-carrier protein (R10119, EC 2.3.1.179). Catalysed by 3-oxoacyl-[acyl-carrier-protein] synthase II: oxsm.
* Biotin => Biotinyl-5'-AMP. ATP + Biotin <=> Diphosphate + Biotinyl-5'-AMP (R01074, EC 6.3.4.10, 6.3.4.11, 6.3.4.15, 6.3.4.9). Catalysed by biotin---protein ligase: hlcs (140486451).
* Biotinyl-5'-AMP => Holo-[carboxylase]. Biotinyl-5'-AMP + Apo-[carboxylase] <=> AMP + Holo-[carboxylase] (R05145, EC 6.3.4.10, 6.3.4.11, 6.3.4.15, 6.3.4.9). Catalysed by biotin---protein ligase: hlcs.
